Pathway: Histidine metabolism - Tinamus guttatus (white-throated tinamou)
KEGG pathway tgt00340
Organism: Tinamus guttatus (white-throated tinamou) (Eukaryotes > Animals > Birds > Palaeognathae)
Genes are placed on KEGG's reference pathway by orthology. The organism may not use every step.
Class: Metabolism > Amino acid metabolism

## Histidine degradation, histidine => N-formiminoglutamate => glutamate (module M00045, partly present)
(1) L-Histidine => Urocanate. L-Histidine <=> Urocanate + Ammonia (R01168, EC 4.3.1.3). Catalysed by histidine ammonia-lyase: HAL (104574372).
(2) Urocanate => 4-Imidazolone-5-propanoate. Reaction R02914. No gene is listed for this step.
(3) 4-Imidazolone-5-propanoate => N-Formimino-L-glutamate. 4-Imidazolone-5-propanoate + H2O <=> N-Formimino-L-glutamate (R02288, EC 3.5.2.7). Catalysed by imidazolonepropionase: AMDHD1 (104574373).
(4) N-Formimino-L-glutamate => N-Formyl-L-glutamate. Reaction R02286. No gene is listed for this step.
(5) N-Formyl-L-glutamate => L-Glutamate. Reaction R00525. No gene is listed for this step.
  Alternative to steps 4-5: N-Formimino-L-glutamate <=> L-Glutamate. 5-Formiminotetrahydrofolate + L-Glutamate <=> Tetrahydrofolate + N-Formimino-L-glutamate (R02287, EC 2.1.2.5). Catalysed by glutamate formiminotransferase / formiminotetrahydrofolate cyclodeaminase: FTCD (104580941).

## Further reactions
  beta-Alanyl-N(pi)-methyl-L-histidine => N(pi)-Methyl-L-histidine. beta-Alanyl-N(pi)-methyl-L-histidine + H2O <=> beta-Alanine + N(pi)-Methyl-L-histidine (R03288, EC 3.4.13.20). Catalysed by beta-Ala-His dipeptidase: CNDP1 (104576207).
  Imidazole-4-acetaldehyde => Imidazole-4-acetate. Imidazole-4-acetaldehyde + NAD+ + H2O <=> Imidazole-4-acetate + NADH + H+ (R04065, EC 1.2.1.3). Catalysed by aldehyde dehydrogenase (NAD+): 104571459, ALDH2 (104567094), 104578558; aldehyde dehydrogenase family 9 member A1: ALDH9A1 (104578432); aldehyde dehydrogenase family 7 member A1: ALDH7A1 (104580316).
  N-Formyl-L-aspartate => L-Aspartate. N-Formyl-L-aspartate + H2O <=> Formate + L-Aspartate (R00526, EC 3.5.1.15). Catalysed by aspartoacylase: ASPA (104577498).
  Carnosine => L-Histidine. Carnosine + H2O <=> beta-Alanine + L-Histidine (R01166, EC 3.4.13.18, 3.4.13.20). Catalysed by beta-Ala-His dipeptidase: CNDP1; cytosolic nonspecific dipeptidase: CNDP2 (104578055).
  L-Histidine => Histamine. L-Histidine <=> Histamine + CO2 (R01167, EC 4.1.1.22). Catalysed by histidine decarboxylase: HDC (104567418).
  Histamine => N-Methylhistamine. S-Adenosyl-L-methionine + Histamine <=> S-Adenosyl-L-homocysteine + N-Methylhistamine (R02155, EC 2.1.1.8). Catalysed by histamine N-methyltransferase: HNMT (104580280).
  N-Methylhistamine => Methylimidazole acetaldehyde. N-Methylhistamine + H2O + Oxygen <=> Methylimidazole acetaldehyde + Ammonia + Hydrogen peroxide (R04674, EC 1.4.3.4). Catalysed by monoamine oxidase: MAOA (104569720), 104569722.
  Methylimidazole acetaldehyde => Methylimidazoleacetic acid. Methylimidazole acetaldehyde + NAD+ + H2O <=> Methylimidazoleacetic acid + NADH + H+ (R04996, EC 1.2.1.5). Catalysed by aldehyde dehydrogenase (NAD(P)+): 104571934, 104571935, 104571939.
  Carnosine => beta-Alanyl-N(pi)-methyl-L-histidine. S-Adenosyl-L-methionine + Carnosine <=> S-Adenosyl-L-homocysteine + beta-Alanyl-N(pi)-methyl-L-histidine (R02144, EC 2.1.1.22). Catalysed by carnosine N-methyltransferase: CARNMT1 (104579183); carnosine N-methyltransferase: 104578478.

## Compounds on the reference map, across all species
L-Glutamate; 2-Oxoglutarate; L-Aspartate; 5-Phospho-alpha-D-ribose 1-diphosphate; L-Histidine; Carnosine; Histamine; N-Formimino-L-glutamate; Urocanate; L-Histidinol; N-Formyl-L-aspartate; N-Formyl-L-glutamate; L-Histidinol phosphate; N(pi)-Methyl-L-histidine; beta-Alanyl-N(pi)-methyl-L-histidine; 3-(Imidazol-4-yl)-2-oxopropyl phosphate; L-Histidinal; 1-(5-Phospho-D-ribosyl)-ATP; Phosphoribosyl-AMP; Imidazole-4-acetate; Imidazol-5-yl-pyruvate; N-Formimino-L-aspartate; 4-Imidazolone-5-propanoate; 1-(5-Phosphoribosyl)imidazole-4-acetate; D-erythro-1-(Imidazol-4-yl)glycerol 3-phosphate; 1-(5'-Phosphoribosyl)-5-amino-4-imidazolecarboxamide; 5-(5-Phospho-D-ribosylaminoformimino)-1-(5-phosphoribosyl)-imidazole-4-carboxamide; N-(5'-Phospho-D-1'-ribulosylformimino)-5-amino-1-(5''-phospho-D-ribosyl)-4-imidazolecarboxamide; N-Methylhistamine; Imidazole-4-acetaldehyde; (1-Ribosylimidazole)-4-acetate; 4-Imidazolone-5-acetate; 4-(beta-Acetylaminoethyl)imidazole; Hydantoin-5-propionate; Imidazole lactate; Ergothioneine; Thiourocanic acid; 4-Oxoglutaramate; Hercynine; Methylimidazole acetaldehyde; Methylimidazoleacetic acid; N-Carbamyl-L-glutamate; Isoglutamine; Formylisoglutamine; Dihydrourocanate; S-(Hercyn-2-yl)-L-cysteine S-oxide; gamma-L-Glutamyl-S-(hercyn-2-yl)-L-cysteine S-oxide

## Related pathways
  Pentose phosphate pathway; Purine metabolism; Alanine, aspartate and glutamate metabolism
